CRISPR-Cas system in Sphaerobacter thermophilus DSM 20745

Genome GCF_000024985.1 (Other_Bacteria); 5 of 46 orthologous groups present.

- Cas3, CRISPR-Cas type I system-associated endonuclease/helicase Cas3 (COG1203): STHE_RS17165 (WP_012873872.1, 936 aa)
- Cas1, CRISPR-Cas system-associated integrase Cas1 (COG1518): STHE_RS17135 (WP_012873866.1, 314 aa)
- Cas6e, CRISPR-Cas system endoribonuclease Cas6e, RAMP superfamily (COG5934): STHE_RS17150 (WP_012873869.1, 397 aa)
- Cas8e, CRISPR-Cas system type I-E effector complex large subunit Cas8e (COG5942): STHE_RS17160 (WP_012873871.1, 555 aa)
- Cse2gr11, CRISPR-Cas system type I-E effector complex small subunit Cse2 (COG5949): STHE_RS17155 (WP_012873870.1, 190 aa)
Not found in this genome: Csm5 (COG1332), Cmr4 (COG1336), Csm3 (COG1337), Cas2 (COG1343), Cas10 (COG1353), Cmr1 (COG1367), Csm2 (COG1421), Cas4 (COG1468), Csx1 (COG1517), Csm4 (COG1567), Cas6 (COG1583), Cmr6 (COG1604), Cas5 (COG1688), Cmr3 (COG1769), Cas7 (COG1857), Cas3 (COG2254), Cmr5 (COG3337), Csa3 (COG3415), Cas9 (COG3513), Cas7 (COG3649), Csm6 (COG4006), Cas4 (COG4343), Cas6a (COG5551), Cas10d (COG5930), Cas12a (COG5931), Cas3f (COG5932), Cas5f (COG5933), Cas6f (COG5935), Cas7f (COG5936), Cas8a4 (COG5937), Cas8b1 (COG5938), Cas8b2 (COG5939), Cas8b3 (COG5940), Cas8c (COG5941), Cas8f (COG5943), Cas8g1 (COG5944), Csb1gr7 (COG5945), Csb5gr5 (COG5946), Csc1gr5 (COG5947), Csc2gr7 (COG5948), Csx10gr5 (COG5950)
